Organism: Eragrostis curvula
Source: MapMan bin assignment (PLAZA 5.0)

Genes assigned to this bin (2):
- EJB05_02093
- EJB05_29746

MapMan bin: Protein translocation > endoplasmic reticulum > co-translational insertion system > SRP (signal recognition particle) receptor complex > component SR-beta
Identifier: 23.3.1.2.2
Parent bin: Protein translocation > endoplasmic reticulum > co-translational insertion system > SRP (signal recognition particle) receptor complex
